Protein homeostasis > ubiquitin-proteasome system > ubiquitin-fold protein deconjugation > ubiquitin deconjugation > UBP deubiquitinase activities > deubiquitinase (UBP3-4)
Panicum hallii, MapMan bin assignment (PLAZA 5.0)

Identifier: 19.2.3.1.1.2
Parent bin: Protein homeostasis > ubiquitin-proteasome system > ubiquitin-fold protein deconjugation > ubiquitin deconjugation > UBP deubiquitinase activities

Genes assigned to this bin (3):
- Pahal.1G277800
- Pahal.7G172900
- Pahal.9G573500
